Pathway: Biosynthesis of various antibiotics - Corynebacterium cystitidis
KEGG pathway ccys00998
Organism: Corynebacterium cystitidis (Prokaryotes > Bacteria > Actinomycetota > Corynebacterium)
Projected from a reference pathway through KEGG orthologs, so not all of it need apply to this organism.
Class: Metabolism > Biosynthesis of other secondary metabolites

Reactions
- Anthraniloyl-CoA => 2-Methylquinolin-4-ol. Anthraniloyl-CoA + 2 Malonyl-CoA <=> 2-Methylquinolin-4-ol + 3 CO2 + 3 CoA (R12049, EC 2.3.1.-). Catalysed by acyl carrier protein: acpP (SAMEA4530656_0631).
